Protein modification > phosphorylation > protein tyrosine phosphatase (PTP) superfamily > PTP phosphatase (LMW)
Marchantia polymorpha, MapMan bin assignment (MapMan store resource 538)

Identifier: 18.4.24.2
Parent bin: Protein modification > phosphorylation > protein tyrosine phosphatase (PTP) superfamily

Genes assigned to this bin (2):
- mapoly0054s0048
- mapoly0056s0130
